Pathway: Bacterial chemotaxis - Flavisolibacter ginsenosidimutans
KEGG pathway fgg02030
Organism: Flavisolibacter ginsenosidimutans (Prokaryotes > Bacteria > Bacteroidota > Flavisolibacter)
The steps and any description are KEGG's general ones. This genome's genes are matched to them by orthology.
Class: Cellular Processes > Cell motility

Chemotaxis is the process by which cells sense chemical gradients in their environment and then move towards more favorable conditions. In chemotaxis, events at the receptors control autophosphorylation of the CheA histidine kinase, and the phosphohistidine is the substrate for the response regulator CheY, which catalyzes the transfer of the phosphoryl group to a conserved aspartate. The resulting CheY-P can interact with the switch mechanism in the motor. This interaction causes a change in behavior, such as in direction or speed of rotation of flagella.

## Interactions and regulation (reference wiring, genes placed by orthology)
D-Ribose activates FSB75_09815 [rbsB].

## Genes
FSB75_09815: D-ribose ABC transporter substrate-binding protein [K10439]
FSB75_06965: chemotaxis protein CheB [K03412; EC 3.1.1.61, 3.5.1.44]
FSB75_07535: PAS domain S-box protein [K13924; EC 2.1.1.80, 3.1.1.61]
FSB75_06970: protein-glutamate O-methyltransferase CheR [K00575; EC 2.1.1.80]
